Riboflavin metabolism in Litoreibacter arenae DSM 19593
Subsystem of EMBL GEMs Litoreibacter arenae DSM 19593, a genome-scale metabolic model of Litoreibacter arenae DSM 19593. It holds 3 reactions and 3 genes.
The model file names no subsystems; reactions are grouped by the subsystem or pathway that their identifiers have in BiGG, VMH, KEGG or MetaCyc, so a group may be only a fragment of its pathway.

- FMN + H2O -> Phosphate + Riboflavin in the cytosol. ACP1 FMN (EC 3.1.3.2), encoded by WP_021099888.1.
- GTP + 3 H2O -> Formate + 2 H+ + Diphosphate + 2 5 Diamino 6 hydroxy 4 5 phosphoribosylamino pyrimidine in the cytosol. GTP cyclohydrolase II, encoded by WP_021102879.1.
- H+ + H2O + 2 5 Diamino 6 hydroxy 4 5 phosphoribosylamino pyrimidine -> 5-Amino-6-(5'-phosphoribosylamino)uracil + Ammonium in the cytosol. Diaminohydroxyphosphoribosylaminopyrimidine deaminase, encoded by WP_040817501.1.